Organism: Trichinella murrelli. Proteins placed by automatic annotation (unreviewed entries).

Member: tRNA (guanine(46)-N(7))-methyltransferase (EC 2.1.1.33). Genes: Mettl1 (T05_10021, A0A0V0TWV2)
  guanosine(46) in tRNA + S-adenosyl-L-methionine = N(7)-methylguanosine(46) in tRNA + S-adenosyl-L-homocysteine [RHEA:42708]
Other members. Genes: TIC32 (T05_7068, A0A0V0TTF3)

Pathway: N(7)-methylguanine-tRNA biosynthesis (trna modification) in Trichinella murrelli.
